# Nitrotoluene degradation - Pseudomonas juntendi
KEGG pathway pju00633
Organism: Pseudomonas juntendi (Prokaryotes > Bacteria > other Gammaproteobacteria > Pseudomonas)
Projected from a reference pathway through KEGG orthologs, so not all of it need apply to this organism.
Class: Metabolism > Xenobiotics biodegradation and metabolism

Reactions:
  Trinitrotoluene => 4-Hydroxylamino-2,6-dinitrotoluene. Trinitrotoluene + 2 NADPH + 2 H+ <=> 4-Hydroxylamino-2,6-dinitrotoluene + 2 NADP+ + H2O (R08014, EC 1.-.-.-). Catalysed by nitroreductase / dihydropteridine reductase: L1P09_14880.
  Trinitrotoluene => 4-Hydroxylamino-2,6-dinitrotoluene. Trinitrotoluene + 2 NADH + 2 H+ <=> 4-Hydroxylamino-2,6-dinitrotoluene + 2 NAD+ + H2O (R08017, EC 1.-.-.-). Catalysed by nitroreductase / dihydropteridine reductase: L1P09_14880.
  Trinitrotoluene => 2-Hydroxylamino-4,6-dinitrotoluene. Trinitrotoluene + 2 NADH + 2 H+ <=> 2-Hydroxylamino-4,6-dinitrotoluene + 2 NAD+ + H2O (R08042, EC 1.-.-.-). Catalysed by nitroreductase / dihydropteridine reductase: L1P09_14880.
